# Lysine biosynthesis - Littorina saxatilis
KEGG pathway lsax00300
Organism: Littorina saxatilis (Eukaryotes > Animals > other Protostomes > Mollusks)
Genes are placed on KEGG's reference pathway by orthology. The organism may not use every step.
Only part of this genome's gene assignments is listed here.
Class: Metabolism > Amino acid metabolism

Reactions
  2-Oxoadipate <=> L-2-Aminoadipate. L-2-Aminoadipate + 2-Oxoglutarate <=> 2-Oxoadipate + L-Glutamate (R01939, EC 2.6.1.39). Catalysed by kynurenine/2-aminoadipate aminotransferase: 138966373.
  LL-2,6-Diaminoheptanedioate <=> meso-2,6-Diaminoheptanedioate (R02735, EC 5.1.1.7). Catalysed by diaminopimelate epimerase: 138971342.
  meso-2,6-Diaminoheptanedioate => L-Lysine. meso-2,6-Diaminoheptanedioate <=> L-Lysine + CO2 (R00451, EC 4.1.1.20). Catalysed by diaminopimelate decarboxylase: 138952340.
